Acetoin degradation in Allobacillus salarius

Class: Ketone degradation. Proteins placed by automatic annotation (unreviewed entries).

Other members. Genes: FPQ13_04450 (A0A556PQ48)
